Organism: Mus musculus
Source: Rat Genome Database disease ontology annotations
Evidence codes: ISO sequence orthology

Genes annotated directly (1):
- Ak7 (adenylate kinase 7): ISO from OMIM; ISO from ClinVar PMID:25741868

Disease: spermatogenic failure 27
A spermatogenic failure characterized by multiple morphologic abnormalities of the sperm flagella, loss of the central pair of microtubules, loss of the inner dynein arms, and peripheral doublet disorganization of the flagella that has material basis in homozygous or compound heterozygous mutation in AK7 on chromosome 14q32.2.
Identifier: DOID:0111928
Synonyms: AK7-RELATED CONDITION; SPGF27
Parent terms: is a autosomal recessive disease; is a spermatogenic failure
